Organism: Nonlabens marinus S1-08. Proteins placed by automatic annotation (unreviewed entries).

Sub-pathway: carbamoyl phosphate from bicarbonate
Step 1 of 1: carbamoyl-phosphate synthase (glutamine-hydrolyzing) (EC 6.3.5.5). Genes: carA (NMS_0209, W8VU33)
  hydrogencarbonate + L-glutamine + 2 ATP + H2O = carbamoyl phosphate + L-glutamate + 2 ADP + phosphate + 2 H(+) [RHEA:18633]
  L-glutamine + H2O = L-glutamate + NH4(+) [RHEA:15889]

Pathway: L-arginine biosynthesis (amino-acid biosynthesis) in Nonlabens marinus S1-08.
